Folate Metabolism in Actibacterium atlanticum 22II S11 z10
Subsystem of EMBL GEMs Actibacterium atlanticum 22II S11 z10, a genome-scale metabolic model of Actibacterium atlanticum 22II S11 z10. It holds 12 reactions and 9 genes.
The model file names no subsystems; reactions are grouped by the subsystem or pathway that their identifiers have in BiGG, VMH, KEGG or MetaCyc, so a group may be only a fragment of its pathway.

1. Glycolaldehyde dehydrogenase, EC 1.2.1.21
   Glycolaldehyde + H2O + NAD+ -> Glycolate + 2 H+ + NADH  (cytosol)
   Genes: WP_035252317.1

2. 2-amino-4-hydroxy-6-hydroxymethyldihydropteridine diphosphokinase
   ATP + 2 Amino 4 hydroxy 6 hydroxymethyl 7 8 dihydropteridine -> AMP + H+ + 2 Amino 4 hydroxy 6 hydroxymethyl 7 8 dihydropteridine diphosphate  (cytosol)
   Genes: WP_051598186.1

3. Dihydropteroate synthase, EC 2.5.1.15
   4-Aminobenzoate + 2 Amino 4 hydroxy 6 hydroxymethyl 7 8 dihydropteridine diphosphate -> Dihydropteroate + Diphosphate  (cytosol)
   Genes: WP_081806551.1

4. Methylenetetrahydrofolate dehydrogenase (NADP), EC 1.5.1.5
   5,10-Methylenetetrahydrofolate + NADP+ <-> 5,10-Methenyltetrahydrofolate + NADPH  (cytosol)
   Genes: WP_035249146.1

5. Methenyltetrahydrofolate cyclohydrolase, EC 3.5.4.9
   H2O + 5,10-Methenyltetrahydrofolate <-> 10-Formyltetrahydrofolate + H+  (cytosol)
   Genes: WP_035249146.1

6. Formyltetrahydrofolate deformylase, EC 3.5.1.10
   10-Formyltetrahydrofolate + H2O -> Formate + H+ + 5,6,7,8-Tetrahydrofolate  (cytosol)
   Genes: WP_035252979.1

7. Tetrahydrofolate aminomethyltransferase, EC 2.1.2.10
   H2O + 5,10-Methenyltetrahydrofolate -> 5-Formyltetrahydrofolate + H+  (cytosol)
   Genes: WP_035250831.1

8. 5 formethyltetrahydrofolate cyclo ligase, EC 6.3.3.2
   5-Formyltetrahydrofolate + ATP -> ADP + 5,10-Methenyltetrahydrofolate + Phosphate  (cytosol)
   Genes: WP_051598175.1

9. 5-Formyltetrahydrofolate, EC 2.1.2.5
   5-Formyltetrahydrofolate + L-Glutamate + H+ -> 5,6,7,8-Tetrahydrofolate + N-Formyl-L-glutamate  (cytosol)

10. Methylenetetrahydrofolate dehydrogenase  NAD, EC 1.5.1.15
   5,10-Methylenetetrahydrofolate + NAD+ -> 5,10-Methenyltetrahydrofolate + NADH  (cytosol)
   Genes: WP_035252375.1

11. 5,10-methylenetetrahydrofolate reductase (NADH), EC 1.5.1.20
   2 H+ + 5,10-Methylenetetrahydrofolate + NADH -> 5-Methyltetrahydrofolate + NAD+  (cytosol)
   Genes: WP_081806510.1

12. 5,10-methylenetetrahydrofolate reductase (NADH), EC 1.5.1.20
   H+ + 5,10-Methylenetetrahydrofolate + NADH -> 5-Methyltetrahydrofolate + NAD+  (cytosol)
   Genes: WP_081806510.1